Pyruvate fermentation in Labedella populi

Class: Fermentation. Proteins placed by automatic annotation (unreviewed entries).

Sub-pathway: formate from pyruvate
Step 1 of 1: formate C-acetyltransferase (EC 2.3.1.54). Genes: pflB (ELQ92_13210, A0A3S4BYI5)
  formate + acetyl-CoA = pyruvate + CoA [RHEA:11844]
